# Nitrogen metabolism - Magnolia sinica
KEGG pathway msin00910
Organism: Magnolia sinica (Eukaryotes > Plants > other Core angiosperms > Magnolia family)
Projected from a reference pathway through KEGG orthologs, so not all of it need apply to this organism.
Class: Metabolism > Energy metabolism

The biological process of the nitrogen cycle is a complex interplay among different microorganisms catalyzing different reactions, where nitrogen is found in various oxidation states ranging from +5 in nitrate to -3 in ammonia. The core nitrogen cycle involves four reduction pathways and two oxidation pathways. Nitrogen fixation is the process of reducing atmospheric molecular nitrogen to ammonia, a biologically useful reduced form incorporated into amino acids and other vital compounds. The ability of fixing atmospheric nitrogen by the nitrogenase enzyme complex is present in restricted prokaryotes (diazotrophs). The other reduction pathways are assimilatory nitrate reduction and dissimilatory nitrate reduction both for conversion to ammonia, and denitrification. Denitrification is a respiration in which nitrate or nitrite is reduced as a terminal electron acceptor under low oxygen or anoxic conditions, producing gaseous nitrogen compounds (N2, NO and N2O) to the atmosphere. The two oxidation pathways are nitrification and anaerobic ammonium oxidation (anammox). Nitrification is the oxidation of ammonia (NH3) with oxygen into nitrite followed by the oxidation of nitrite into nitrate. The first step is performed by ammonia-oxidizing microorganisms (e.g., Nitrosomonas and Nitrosococcus) and the second step by nitrite-oxidizing microorganisms (e.g., Nitrobacter). Anammox is a biochemical process of oxidizing ammonium (NH4+) into dinitrogen gas (N2) using nitrite as an electron acceptor. It occurs in the anammoxosome, a membrane bound compartment inside the cytoplasm, of anammox bacteria (e.g., Planctomycetes).

Assimilatory nitrate reduction, nitrate => ammonia (module M00531, complete in this genome):
Step 1: Nitrate => Nitrite. Nitrite + NAD+ + H2O <=> Nitrate + NADH + H+ (R00794, EC 1.7.1.1, 1.7.1.2). Catalysed by nitrate reductase (NAD(P)H): 131236478. Alternatively: Nitrite + NADP+ + H2O <=> Nitrate + NADPH + H+ (R00796, EC 1.7.1.2, 1.7.1.3). Catalysed by nitrate reductase (NAD(P)H): 131236478.
Step 2: Nitrite => Ammonia. Ammonia + 2 H2O + 6 Oxidized ferredoxin <=> Nitrite + 6 Reduced ferredoxin + 6 H+ (R00790, EC 1.7.7.1). Catalysed by ferredoxin-nitrite reductase: 131236406.

Further reactions:
- Ammonia => L-Glutamine. ATP + L-Glutamate + Ammonia <=> ADP + Orthophosphate + L-Glutamine (R00253, EC 6.3.1.2). Catalysed by glutamine synthetase: 131236225, 131251558, 131251559, 131251567, 131226144, 131226719, 131242937, 131242938.
- L-Glutamine => L-Glutamate. 2 L-Glutamate + 2 Oxidized ferredoxin <=> L-Glutamine + 2-Oxoglutarate + 2 Reduced ferredoxin + 2 H+ (R00021, EC 1.4.7.1). Catalysed by glutamate synthase (ferredoxin): 131251260.
- L-Glutamate <=> Ammonia. L-Glutamate + NAD+ + H2O <=> 2-Oxoglutarate + Ammonia + NADH + H+ (R00243, EC 1.4.1.3). Catalysed by glutamate dehydrogenase (NAD(P)+): 131248075, 131232577, 131232678.
- L-Glutamate <=> Ammonia. L-Glutamate + NADP+ + H2O <=> 2-Oxoglutarate + Ammonia + NADPH + H+ (R00248, EC 1.4.1.3, 1.4.1.4). Catalysed by glutamate dehydrogenase (NAD(P)+): 131248075, 131232577, 131232678; glutamate dehydrogenase (NADP+): 131222827.
- L-Glutamine => L-Glutamate. 2 L-Glutamate + NAD+ <=> L-Glutamine + 2-Oxoglutarate + NADH + H+ (R00093, EC 1.4.1.14). Catalysed by glutamate synthase (NADH): 131241230, 131245159.
- CO2 => HCO3-. HCO3- + H+ <=> CO2 + H2O (R10092, EC 4.2.1.1). Catalysed by carbonic anhydrase: 131235291, 131235576, 131237721, 131252808; carbonic anhydrase: 131235286, 131224083, 131225023, 131225026, 131225337, 131226170, 131226234, 131226236, 131226237, 131226243, 131228030, 131217315.
- HCO3- + Cyanate => Carbamate. Cyanate + H+ + HCO3- <=> CO2 + Carbamate (R03546, EC 4.2.1.104). Catalysed by cyanate lyase: 131240510.
- Formamide => Ammonia + Formate. Formamide + H2O <=> Formate + Ammonia (R00524, EC 3.5.1.49). Catalysed by formamidase: 131218986.

Other genes on the map:
- 131237876: high affinity nitrate transporter 2.5-like [K02575]
- 131230908: high-affinity nitrate transporter 2.1 [K02575]
- 131235047: high affinity nitrate transporter 2.5-like isoform X1 [K02575]

Modules complete in this genome:
- Assimilatory nitrate reduction, nitrate => ammonia (M00531)
